# Phenylalanine, tyrosine and tryptophan biosynthesis - Delphinapterus leucas (beluga whale)
KEGG pathway dle00400
Organism: Delphinapterus leucas (beluga whale) (Eukaryotes > Animals > Mammals > Artiodactyla)
The steps and any description are KEGG's general ones. This genome's genes are matched to them by orthology.
Class: Metabolism > Amino acid metabolism

[Reactions]
  Phenylpyruvate <=> L-Phenylalanine. L-Phenylalanine + 2-Oxoglutarate <=> Phenylpyruvate + L-Glutamate (R00694, EC 2.6.1.1, 2.6.1.5). Catalysed by tyrosine aminotransferase: TAT (111179552); aspartate aminotransferase, cytoplasmic: GOT1 (111172411), GOT1L1 (111173616); aspartate aminotransferase, mitochondrial: GOT2 (111165383).
  3-(4-Hydroxyphenyl)pyruvate <=> L-Tyrosine. L-Tyrosine + 2-Oxoglutarate <=> 3-(4-Hydroxyphenyl)pyruvate + L-Glutamate (R00734, EC 2.6.1.1, 2.6.1.5). Catalysed by tyrosine aminotransferase: TAT; aspartate aminotransferase, cytoplasmic: GOT1, GOT1L1; aspartate aminotransferase, mitochondrial: GOT2.
  L-Phenylalanine => Phenylpyruvate. L-Phenylalanine + H2O + Oxygen <=> Phenylpyruvate + Ammonia + Hydrogen peroxide (R00689, EC 1.4.3.2). Catalysed by L-amino-acid oxidase: 111175407, IL4I1 (111180588).
  L-Phenylalanine => L-Tyrosine. Tetrahydrobiopterin + L-Phenylalanine + Oxygen <=> Dihydrobiopterin + L-Tyrosine + H2O (R01795, EC 1.14.16.1). Catalysed by phenylalanine-4-hydroxylase: PAH (111187814).
  L-Tyrosine => 3-(4-Hydroxyphenyl)pyruvate. L-Tyrosine + H2O + Oxygen <=> 3-(4-Hydroxyphenyl)pyruvate + Ammonia + Hydrogen peroxide (R00729, EC 1.4.3.2). Catalysed by L-amino-acid oxidase: 111175407, IL4I1.
